Gibberellin signaling

Organism: Nicotiana attenuata
Source: Plant Reactome R-NAT-5679411; GO: gibberellin mediated signaling pathway (GO:0010476)

Inferred computationally, by protein orthology, from the curated rice pathway; names of forms and residue numbers follow that pathway's proteins.

Part of: Hormone signaling, transport, and metabolism

Steps (the source gives no order; links and order are inferred where one step's product is used by another):

Step 1: GID1 binds GA4
Reaction: GA4 [cytosol] + Homologues of GID1 (LOC_Os05g33730) [cytosol] => GA-GID1 complex [nucleoplasm]
Where:
  GA4 = gibberellin A4
  Homologues of GID1 (LOC_Os05g33730) = any of GID1B_0, GID1B_3, GID1B, LOC109216467
  GA-GID1 complex = complex of GA4, Homologues of GID1 (LOC_Os05g33730)
Followed by: step 3, step 2

Step 2: Transport of GA-GID1 complex to nucleus
Reaction: GA-GID1 complex => GA-GID1 complex
Location: nucleoplasm
Followed by: step 3

Step 3: GA-GID1 complex binds SLR1/DELLA like
Reaction: GA-GID1 complex + GAI1_3 => GID1-GA-DELLA complex
Location: nucleoplasm
Where:
  GID1-GA-DELLA complex = complex of GA-GID1 complex, GAI1_3

Step 4: GID1-GA-DELLA/SLR1/GID2 polyubiquitination and degradation
Reaction: GID1-GA-DELLA/SLR1/ GID2 [nucleoplasm] => polyubquitination and proteosomal degradation of DELLA/SLR1
Where:
  GID1-GA-DELLA/SLR1/ GID2 = complex of GID1-GA-DELLA complex, Ghost homologue of GID 2 (LOC_Os02g36974)

Step 5: IDD-like-regulated transcription
Reaction: IDD like => IDD induced transcription
Location: nucleoplasm
Activated by: GAI1_3
Where:
  IDD like = any of Homologues of IDD like (LOC_Os01g09850), MGP_2, MGP_1, IDD5, Homologues of IDD like (LOC_Os08g36390)
  Homologues of IDD like (LOC_Os01g09850) = any of IDD11_1, IDD11_0
  Homologues of IDD like (LOC_Os08g36390) = any of SGR5_2, SGR5_1, SGR5_3, SGR5_0

Step 6: PIF-like-regulated transcription
Reaction: PIF5 => PIF regulated transcription
Location: nucleoplasm

Step 7: BZR/BES-regulated transcription
Reaction: BZR/BES => BZR regulated transcription
Location: nucleoplasm
Negative regulators: GAI1_3
Where:
  BZR/BES = any of Homologues of BES like (LOC_Os07g39220), BEH4_0
  Homologues of BES like (LOC_Os07g39220) = any of BEH2, BZR1_1, BZR1_0

Members (19): BEH2, BEH4_0, BZR1_0, BZR1_1, GAI1_3, GID1B, GID1B_0, GID1B_3, IDD11_0, IDD11_1, IDD5, LOC109216467, MGP_1, MGP_2, PIF5, SGR5_0, SGR5_1, SGR5_2, SGR5_3